Organism: Marivita geojedonensis. Proteins placed by automatic annotation (unreviewed entries).

Sub-pathway: CO(2) and NH(3) from urea (urease route)
Step 1 of 1: urease (EC 3.5.1.5). Genes: ureA (MGEO_11605, A0A1X4NK23), ureC (MGEO_11585, A0A1X4NK32), ureB (MGEO_11595, A0A1X4NK83)
  urea + 2 H2O + H(+) = hydrogencarbonate + 2 NH4(+) [RHEA:20557]

Pathway: urea degradation (nitrogen metabolism) in Marivita geojedonensis.
